Organism: Candidatus Liberibacter solanacearum. Proteins placed by automatic annotation (unreviewed entries).

Member: 4-hydroxybenzoate polyprenyltransferase (EC 2.5.1.39). Genes: ubiA (DJ66_0471, A0A094ZZ05)
  all-trans-octaprenyl diphosphate + 4-hydroxybenzoate = 4-hydroxy-3-(all-trans-octaprenyl)benzoate + diphosphate [RHEA:27782]
Member: 2-methoxy-6-polyprenyl-1,4-benzoquinol methylase (EC 2.1.1.201); demethylmenaquinone methyltransferase (EC 2.1.1.163). Genes: ubiE (DJ66_0729, A0A095BER0)
  a 2-methoxy-6-(all-trans-polyprenyl)benzene-1,4-diol + S-adenosyl-L-methionine = a 5-methoxy-2-methyl-3-(all-trans-polyprenyl)benzene-1,4-diol + S-adenosyl-L-homocysteine + H(+) [RHEA:28286]
  a 2-demethylmenaquinol + S-adenosyl-L-methionine = a menaquinol + S-adenosyl-L-homocysteine + H(+) [RHEA:42640]
Member: 3-demethylubiquinol 3-O-methyltransferase (EC 2.1.1.64); 2-polyprenyl-6-hydroxyphenol methylase (EC 2.1.1.222). Genes: ubiG (DJ66_1215, A0A094Z059)
  a 3-demethylubiquinol + S-adenosyl-L-methionine = a ubiquinol + S-adenosyl-L-homocysteine + H(+) [RHEA:44380]
  a 3-(all-trans-polyprenyl)benzene-1,2-diol + S-adenosyl-L-methionine = a 2-methoxy-6-(all-trans-polyprenyl)phenol + S-adenosyl-L-homocysteine + H(+) [RHEA:31411]
Other members. Genes: DJ66_1245 (A0A094Z030), DJ66_0728 (A0A0F4VL46)

Pathway: ubiquinone biosynthesis (cofactor biosynthesis) in Candidatus Liberibacter solanacearum.
